# Circadian rhythm - Ailuropoda melanoleuca (giant panda)
KEGG pathway aml04710
Organism: Ailuropoda melanoleuca (giant panda) (Eukaryotes > Animals > Mammals > Carnivora)
Projected from a reference pathway through KEGG orthologs, so not all of it need apply to this organism.
Class: Organismal Systems > Environmental adaptation

Interactions and regulation (reference wiring, genes placed by orthology)
- RORA/RORB/RORC is linked to NFIL3, BMAL1 and CRY2/CRY1 (relation type not given).
- CREB1 is linked to PER1/PER2/PER3 (relation type not given).
- NR1D1/NR1D2 is linked to NFIL3, BMAL1 and CRY2/CRY1 (relation type not given).
- NFIL3 is linked to RORA/RORB/RORC, NR1D1/NR1D2 and PER1/PER2/PER3 (relation type not given).
- BHLHE40/BHLHE41 is linked to BMAL1 (relation type not given).
- DBP is linked to RORA/RORB/RORC, NR1D1/NR1D2 and PER1/PER2/PER3 (relation type not given).
- The complex of CRY2/CRY1 + PER2 + CSNK1D/CSNK1E is linked to the complex of BMAL1 + CLOCK/NPAS2 (relation type not given).
- The complex of BMAL1 + CLOCK/NPAS2 is linked to CRY2/CRY1, PER1/PER2/PER3, BHLHE40/BHLHE41, DBP and NR1D1/NR1D2 (relation type not given).
- CSNK1D/CSNK1E is linked to PER1/PER2/PER3 (relation type not given).
- The complex of CUL1/SKP1/100469702 [RBX1] + BTRC/FBXW11 is linked to PER1/PER2/PER3 (relation type not given).
- The complex of CUL1/SKP1/100469702 [RBX1] + FBXL21P is linked to CRY2/CRY1 (relation type not given).
- FBXL21P is linked to FBXL3 (relation type not given).
- The complex of CUL1/SKP1/100469702 [RBX1] + FBXL3 is linked to CRY2/CRY1 (relation type not given).
- PRKAA1 group (PRKAA1, PRKAA2, PRKAB1, PRKAB2, PRKAG3, PRKAG1, PRKAG2) is linked to CRY2/CRY1 (relation type not given).

Genes
- CLOCK (100463987): circadian locomoter output cycles protein kaput isoform X1 [K02223; EC 2.3.1.48]
- CRY2 (100474141): cryptochrome [K02295]
- CRY1 (100484388): cryptochrome [K02295]
- BMAL1 (100482782): aryl hydrocarbon receptor nuclear translocator-like protein 1 [K02296]
- PER2 (100468132): period circadian protein homolog 2 isoform X3 [K02633]
- SKP1 (100463880): s-phase kinase-associated protein 1-like [K03094]
- CUL1 (100466596): cullin-1-like [K03347]
- BTRC (100470916): beta-transducin repeat containing E3 ubiquitin protein ligase [K03362]
- FBXW11 (100479018): F-box and WD repeat domain containing 11 [K03362]
- NR1D1 (100483620): nuclear receptor subfamily 1 group D member 1 [K03728]
- BHLHE40 (100467414): class E basic helix-loop-helix protein 40 [K03729]
- BHLHE41 (100479905): class E basic helix-loop-helix protein 41 [K03730]
- 100469702: uncharacterized LOC100469702 [K03868; EC 2.3.2.32]
- CREB1 (100477711): cyclic AMP-responsive element-binding protein 1-like [K05870]
- PRKAA1 (100470115): protein kinase, AMP-activated, alpha 1 catalytic subunit [K07198; EC 2.7.11.31]
- PRKAA2 (100481376): 5'-AMP-activated protein kinase catalytic subunit alpha-2-like [K07198; EC 2.7.11.31]
- PRKAB1 (100463656): 5'-AMP-activated protein kinase subunit beta-1 [K07199]
- PRKAB2 (100475764): 5'-AMP-activated protein kinase subunit beta-2 isoform X2 [K07199]
- PRKAG3 (100468143): 5'-AMP-activated protein kinase subunit gamma-3 isoform X1 [K07200]
- PRKAG1 (100474747): 5'-AMP-activated protein kinase subunit gamma-1 isoform X1 [K07200]
- PRKAG2 (100480315): 5'-AMP-activated protein kinase subunit gamma-2 isoform X1 [K07200]
- NR1D2 (100472645): nuclear receptor subfamily 1 group D member 2 [K08531]
- RORA (100468759): nuclear receptor ROR-alpha isoform X4 [K08532]
- RORB (100480263): LOW QUALITY PROTEIN: nuclear receptor ROR-beta [K08533]
- RORC (100472181): nuclear receptor ROR-gamma isoform X2 [K08534]
- CSNK1D (100468218): casein kinase I isoform delta-like [K08959; EC 2.7.11.1]
- CSNK1E (100473087): casein kinase I isoform epsilon-like [K08960; EC 2.7.11.1]
- NPAS2 (100477316): neuronal PAS domain-containing protein 2 [K09026]
- DBP (100473107): D site-binding protein [K09056]
- NFIL3 (100472506): nuclear factor interleukin-3-regulated protein [K09059]
- FBXL3 (100469040): F-box and leucine-rich repeat protein 3 [K10269]
- FBXL21P (100467290): F-box and leucine-rich repeat protein 21 [K10287]
- PER1 (100479595): period circadian protein homolog 1 isoform X2 [K21944]
- PER3 (105241416): LOW QUALITY PROTEIN: period circadian protein homolog 3 [K21945]
